Organism: Paenibacillus bovis. Proteins placed by automatic annotation (unreviewed entries).

Sub-pathway: ppGpp from GTP
Step 1 of 2: GTP diphosphokinase (EC 2.7.6.5). Genes: AR543_19720 (A0A172ZKG1)
  GTP + ATP = guanosine 3'-diphosphate 5'-triphosphate + AMP [RHEA:22088]

Not placed at a step:
Other members. Genes: AR543_10505 (A0A172ZFW6), AR543_13900 (A0A172ZML3)

Pathway: ppGpp biosynthesis (purine metabolism) in Paenibacillus bovis.
